Organism: Agrobacterium tumefaciens str. B6. Proteins placed by automatic annotation (unreviewed entries).

Sub-pathway: malonyl-CoA from acetyl-CoA
Step 1 of 1: biotin carboxylase (EC 6.3.4.14). Genes: accC (AGR4A_Lc40593, A0A822V3C9), accC (AGR4A_Cc80358, A0A822V4C5)
  N(6)-biotinyl-L-lysyl-[protein] + hydrogencarbonate + ATP = N(6)-carboxybiotinyl-L-lysyl-[protein] + ADP + phosphate + H(+) [RHEA:13501]
Step 1 of 1: acetyl-CoA carboxytransferase (EC 2.1.3.15). Genes: accD (AGR4A_Cc20314, A0A822UZN9), accA (AGR4A_Lc40402, A0A822V7U8)
  N(6)-carboxybiotinyl-L-lysyl-[protein] + acetyl-CoA = N(6)-biotinyl-L-lysyl-[protein] + malonyl-CoA [RHEA:54728]

Pathway: malonyl-CoA biosynthesis (lipid metabolism) in Agrobacterium tumefaciens str. B6.
